Cellular respiration > oxidative phosphorylation > alternative NAD(P)H dehydrogenase activities
Pisum sativum, MapMan bin assignment (PLAZA 5.0)

Identifier: 2.4.2
Parent bin: Cellular respiration > oxidative phosphorylation
Child terms with annotated genes: Cellular respiration > oxidative phosphorylation > alternative NAD(P)H dehydrogenase activities > type-II NAD(P)H dehydrogenase activities (8); Cellular respiration > oxidative phosphorylation > alternative NAD(P)H dehydrogenase activities > alternative oxidase (AOx) (3); Cellular respiration > oxidative phosphorylation > alternative NAD(P)H dehydrogenase activities > mitochondrial uncoupling protein (PUMP) (2)

Cellular respiration > oxidative phosphorylation > alternative NAD(P)H dehydrogenase activities > type-II NAD(P)H dehydrogenase activities (8):
- Psat7g110040
- Psat0s2366g0080
- Psat1g208880
- Psat5g157880
- Psat7g109280
- Psat7g043600
- Psat7g153880
- Psat2g057520

Cellular respiration > oxidative phosphorylation > alternative NAD(P)H dehydrogenase activities > alternative oxidase (AOx) (3):
Psat2g058520 Psat7g098200 Psat2g142680

Cellular respiration > oxidative phosphorylation > alternative NAD(P)H dehydrogenase activities > mitochondrial uncoupling protein (PUMP) (2):
Psat5g162640 Psat7g242960
